Gluconeogenesis in Meiothermus luteus

Class: Carbohydrate biosynthesis. Proteins placed by automatic annotation (unreviewed entries).

Member: phosphoenolpyruvate carboxykinase (GTP) (EC 4.1.1.32). Genes: pckG (Mlute_00176, A0A399F0Z5)
  oxaloacetate + GTP = phosphoenolpyruvate + GDP + CO2 [RHEA:10388]
Member: pyruvate, water dikinase (EC 2.7.9.2). Genes: ppsA (Mlute_01570, A0A399ESD6)
  pyruvate + ATP + H2O = phosphoenolpyruvate + AMP + phosphate + 2 H(+) [RHEA:11364]
Member: glucose-6-phosphate isomerase (EC 5.3.1.9). Genes: pgi (Mlute_02053, A0A399EGX6)
  alpha-D-glucose 6-phosphate = beta-D-fructose 6-phosphate [RHEA:11816]
Member: triose-phosphate isomerase (EC 5.3.1.1). Genes: tpiA (Mlute_01144, A0A399EQ98)
  D-glyceraldehyde 3-phosphate = dihydroxyacetone phosphate [RHEA:18585]
